Intra-Golgi and retrograde Golgi-to-ER traffic

Organism: Canis familiaris
Source: Reactome R-CFA-6811442

Inferred computationally, by protein orthology, from the curated human pathway; names of forms and residue numbers follow that pathway's proteins.

Evidence (PubMed): 21421921, 11756463, 25343031, 23839779, 25233431, 16157178, 19575639, 22013193, 24068461, 21436057, 12121415

Part of: Membrane Trafficking
Child pathways:
- Intra-Golgi traffic
- Golgi-to-ER retrograde transport
- Retrograde transport at the Trans-Golgi-Network

Genes (sub-pathways included) (126): A0A8I3NKE3, AGPAT3, ALPI, ARCN1, ARF1, ARF3, ARF4, ARF5, ARFGAP1, ARFGAP2, ARFGAP3, ARFIP2, ARL1, BET1L, BNIP1, CENPE, COG1, COG2, COG3, COG4, COG5, COG6, COG7, COG8, COPA, COPB1, COPB2, COPE, COPG1, COPG2, COPZ2, CYTH1, CYTH2, CYTH3, CYTH4, GBF1, GCC2, GOSR1, GOSR2, IGF2R, KDELR1, KDELR2, KDELR3, KIF11, KIF12, KIF13B, KIF16B, KIF18A, KIF18B, KIF19, KIF1A, KIF1B, KIF1C, KIF20A, KIF20B, KIF21A, KIF21B, KIF22, KIF23, KIF26A, KIF26B, KIF27, KIF2B, KIF2C, KIF3A, KIF3C, KIF4A, KIF5A, KIF5B, KIF6, KIF9, KIFAP3, KLC1, KLC3, KLC4, LOC102153289, M6PR, NAPA, NAPB, NAPG, NBAS, NSF, PAFAH1B1, PAFAH1B2, PAFAH1B3, PLA2G4A, PLA2G6, PLIN3, RAB18, RAB1A, RAB30, RAB33B, RAB3GAP1, RAB3GAP2, RAB9A, RAB9B, RABEPK, RACGAP1, RGP1, RHOBTB3, RIC1, RINT1, SCOC, SNAP29, STX10, STX16, STX18, STX5, SURF4, TMED10, TMED2, TMED3, TMED7, TMED9, TRIP11, USE1, VAMP3, VAMP4, VPS45, VPS51, VPS52, VPS53, VPS54, VTI1A, YKT6, ZW10